Carbohydrate metabolism > starch metabolism > degradation > hydrolysis and phosphorolysis > starch-debranching activities
Sorghum bicolor, MapMan bin assignment (PLAZA 5.0)

Identifier: 3.2.3.3.2
Parent bin: Carbohydrate metabolism > starch metabolism > degradation > hydrolysis and phosphorolysis
Child terms with annotated genes: Carbohydrate metabolism > starch metabolism > degradation > hydrolysis and phosphorolysis > starch-debranching activities > isoamylase (ISA3) (1); Carbohydrate metabolism > starch metabolism > degradation > hydrolysis and phosphorolysis > starch-debranching activities > pullulanase (PU1) (1)

Carbohydrate metabolism > starch metabolism > degradation > hydrolysis and phosphorolysis > starch-debranching activities > isoamylase (ISA3) (1):
LOC110432902

Carbohydrate metabolism > starch metabolism > degradation > hydrolysis and phosphorolysis > starch-debranching activities > pullulanase (PU1) (1):
- LOC8066007 (pullulanase 1, chloroplastic)
